Organism: Filobacillus milosensis. Proteins placed by automatic annotation (unreviewed entries).

Sub-pathway: ppGpp from GTP
Step 1 of 2: GTP diphosphokinase (EC 2.7.6.5). Genes: E3U55_00495 (A0A4Y8ISR7)
  GTP + ATP = guanosine 3'-diphosphate 5'-triphosphate + AMP [RHEA:22088]

Not placed at a step:
Other members. Genes: E3U55_12410 (A0A4Y8IEX8)

Pathway: ppGpp biosynthesis (purine metabolism) in Filobacillus milosensis.
